Protein homeostasis > ubiquitin-proteasome system > N-degron pathways > Ac/N-degron pathway
Fragaria vesca, MapMan bin assignment (PLAZA 5.0)

Identifier: 19.2.1.1
Parent bin: Protein homeostasis > ubiquitin-proteasome system > N-degron pathways
Child terms with annotated genes: Protein homeostasis > ubiquitin-proteasome system > N-degron pathways > Ac/N-degron pathway > Doa10 E3 ubiquitin ligase complex (4)

Protein homeostasis > ubiquitin-proteasome system > N-degron pathways > Ac/N-degron pathway > Doa10 E3 ubiquitin ligase complex (4):
FvH4_2g04251, FvH4_2g05730, FvH4_4g19560, FvH4_6g35920
